Organism: Lotus japonicus
Source: MapMan bin assignment (PLAZA 5.0)

Genes assigned to this bin (4):
Lj1g0001497, Lj1g0008321, Lj1g0015040, Lj5g0027743

MapMan bin: Amino acid metabolism > biosynthesis > pyruvate family > pyruvate-derived amino acids > leucine > 2-isopropylmalate synthase
Identifier: 4.1.3.2.5.1
Parent bin: Amino acid metabolism > biosynthesis > pyruvate family > pyruvate-derived amino acids > leucine
